tRNA modification in Desemzia incerta EGm139

Genome GCF_030126965.1 (Bacilli); 33 of 67 orthologous groups present.

- DusA, tRNA-dihydrouridine synthase (COG0042; EC 1.3.1.91): QNK01_RS11330 (WP_092479452.1, 326 aa)
  (1) 5,6-dihydrouridine(20) in tRNA + NADP(+) = uridine(20) in tRNA + NADPH + H(+). (2) 5,6-dihydrouridine(20) in tRNA + NAD(+) = uridine(20) in tRNA + NADH + H(+)
- MiaA, tRNA A37 N6-isopentenylltransferase MiaA (COG0324; EC 2.5.1.75): QNK01_RS10185 (WP_284029263.1, 320 aa)
  adenosine(37) in tRNA + dimethylallyl diphosphate = N(6)-dimethylallyladenosine(37) in tRNA + diphosphate
- TsaB, tRNA A37 threonylcarbamoyladenosine modification protein TsaB (COG1214): QNK01_RS05685 (WP_230524427.1, 240 aa)
- TsaC, tRNA A37 threonylcarbamoyladenosine synthetase subunit TsaC/SUA5/YrdC (COG0009; EC 2.7.7.87): QNK01_RS00200 (WP_284029469.1, 342 aa)
  L-threonine + hydrogencarbonate + ATP = L-threonylcarbamoyladenylate + diphosphate + H2O
- TsaD, tRNA A37 threonylcarbamoyltransferase TsaD (COG0533; EC 2.3.1.234): QNK01_RS05700 (WP_284030162.1, 337 aa)
  L-threonylcarbamoyladenylate + adenosine(37) in tRNA = N(6)-L-threonylcarbamoyladenosine(37) in tRNA + AMP + H(+)
- TsaE, tRNA A37 threonylcarbamoyladenosine biosynthesis protein TsaE (COG0802): QNK01_RS01195 (WP_284029603.1, 157 aa)
- TrmB, tRNA G46 N7-methylase TrmB (COG0220; EC 2.1.1.33): QNK01_RS07530 (WP_284028912.1, 219 aa)
  guanosine(46) in tRNA + S-adenosyl-L-methionine = N(7)-methylguanosine(46) in tRNA + S-adenosyl-L-homocysteine
- TrmD, tRNA G37 N-methylase TrmD (COG0336; EC 2.1.1.228): QNK01_RS08810 (WP_092480139.1, 243 aa)
  guanosine(37) in tRNA + S-adenosyl-L-methionine = N(1)-methylguanosine(37) in tRNA + S-adenosyl-L-homocysteine + H(+)
- MnmA, tRNA U34 2-thiouridine synthase MnmA/TrmU, contains the PP-loop ATPase domain (COG0482; EC 2.8.1.13): QNK01_RS08215 (WP_188203822.1, 374 aa)
  S-sulfanyl-L-cysteinyl-[protein] + uridine(34) in tRNA + AH2 + ATP = 2-thiouridine(34) in tRNA + L-cysteinyl-[protein] + A + AMP + diphosphate + H(+)
- MnmE, tRNA U34 5-carboxymethylaminomethyl modifying GTPase MnmE/TrmE (COG0486): QNK01_RS03590 (WP_284029900.1, 462 aa)
- MnmG, tRNA U34 5-carboxymethylaminomethyl modifying enzyme MnmG/GidA (COG0445): QNK01_RS03585 (WP_092480436.1, 629 aa)
- PcnB, tRNA nucleotidyltransferase/poly(A) polymerase (COG0617; EC 2.7.7.72): QNK01_RS09015 (WP_284029104.1, 398 aa)
  a tRNA precursor + 2 CTP + ATP = a tRNA with a 3' CCA end + 3 diphosphate
- QueA, S-adenosylmethionine:tRNA-ribosyltransferase-isomerase (queuine synthetase) (COG0809; EC 2.4.99.17): QNK01_RS07425 (WP_092479771.1, 343 aa)
  7-aminomethyl-7-carbaguanosine(34) in tRNA + S-adenosyl-L-methionine = epoxyqueuosine(34) in tRNA + adenine + L-methionine + 2 H(+)
- QueE, 7-carboxy-7-deazaguanine synthase NrdG/QueE (COG0602; EC:4.3.99.3): QNK01_RS02160 (WP_230523890.1, 183 aa)
  6-carboxy-5,6,7,8-tetrahydropterin + H(+) = 7-carboxy-7-carbaguanine + NH4(+)
- QueG, Epoxyqueuosine reductase QueG (queuosine biosynthesis) (COG1600; EC 1.17.99.6): QNK01_RS10330 (WP_284030242.1, 386 aa)
  epoxyqueuosine(34) in tRNA + AH2 = queuosine(34) in tRNA + A + H2O
- Gcd14, tRNA A58 N-methylase Trm61 (COG2519; EC 2.1.1.220): QNK01_RS06785 (WP_284028824.1, 188 aa)
  adenosine(58) in tRNA + S-adenosyl-L-methionine = N(1)-methyladenosine(58) in tRNA + S-adenosyl-L-homocysteine + H(+)
- SpoU, tRNA G18 (ribose-2'-O)-methylase SpoU (COG0566; EC 2.1.1.34): QNK01_RS03325 (WP_284029870.1, 283 aa), QNK01_RS06970 (WP_284028850.1, 251 aa)
  guanosine(18) in tRNA + S-adenosyl-L-methionine = 2'-O-methylguanosine(18) in tRNA + S-adenosyl-L-homocysteine + H(+)
- TadA, tRNA(Arg) A34 adenosine deaminase TadA (COG0590; EC 3.5.4.33): QNK01_RS05025 (WP_284030090.1, 171 aa)
  adenosine(34) in tRNA + H2O + H(+) = inosine(34) in tRNA + NH4(+)
- RluF, tRNA(Tyr)-35 pseudouridylate synthase RluF (COG1187): QNK01_RS03845 (WP_188204129.1, 235 aa), QNK01_RS05805 (WP_284030177.1, 238 aa), QNK01_RS06900 (WP_284028842.1, 239 aa), QNK01_RS08920 (WP_092480119.1, 239 aa)
- Tgt, Queuine/archaeosine tRNA-ribosyltransferase (COG0343; EC 2.4.2.29): QNK01_RS07435 (WP_092479769.1, 381 aa)
  7-aminomethyl-7-carbaguanine + guanosine(34) in tRNA = 7-aminomethyl-7-carbaguanosine(34) in tRNA + guanine
- TilS, tRNA(Ile)-lysidine synthase TilS/MesJ or tRNA-C32 2-thiocytidine synthase TtcA (COG0037; EC 6.3.4.19;EC 2.8.1.-): QNK01_RS04905 (WP_284030084.1, 465 aa)
  cytidine(34) in tRNA(Ile2) + L-lysine + ATP = lysidine(34) in tRNA(Ile2) + AMP + diphosphate + H(+)
- TmcAL, tRNA(Met) C34-N4-acetylcytidine synthase TmcAL (COG1323; EC 6.3.4.-): QNK01_RS07900 (WP_284028956.1, 403 aa)
- Trm4, tRNA-C34 or C48 C5-methylase Trm4/Trm9 (COG0144; EC:2.1.1.229;EC 2.1.1.-): QNK01_RS08665 (WP_284029067.1, 456 aa)
  5-(carboxymethyl)uridine(34) in tRNA + S-adenosyl-L-methionine = 5-(2-methoxy-2-oxoethyl)uridine(34) in tRNA + S-adenosyl-L-homocysteine
- TrmA, tRNA/tmRNA/rRNA uracil-C5-methylase, TrmA/RlmC/RlmD family (COG2265; EC 2.1.1.35;EC 2.1.1.189;EC 2.1.1.190): QNK01_RS11470 (WP_188204095.1, 460 aa)
  uridine(54) in tRNA + S-adenosyl-L-methionine = 5-methyluridine(54) in tRNA + S-adenosyl-L-homocysteine + H(+); uridine(747) in 23S rRNA + S-adenosyl-L-methionine = 5-methyluridine(747) in 23S rRNA + S-adenosyl-L-homocysteine + H(+); uridine(1939) in 23S rRNA + S-adenosyl-L-methionine = 5-methyluridine(1939) in 23S rRNA + S-adenosyl-L-homocysteine + H(+)
- Dcm, tRNA-C38 C5-methylase DNMT2/TRDMT1 (COG0270; EC 2.1.1.204): QNK01_RS11570 (WP_284030273.1, 318 aa)
  cytidine(38) in tRNA + S-adenosyl-L-methionine = 5-methylcytidine(38) in tRNA + S-adenosyl-L-homocysteine + H(+)
- TapT, tRNA-U47 aminocarboxypropyltransferase TapT (COG1187; EC:2.5.1.25): QNK01_RS03845 (WP_188204129.1, 235 aa), QNK01_RS05805 (WP_284030177.1, 238 aa), QNK01_RS06900 (WP_284028842.1, 239 aa), QNK01_RS08920 (WP_092480119.1, 239 aa)
  a uridine in tRNA + S-adenosyl-L-methionine = a 3-[(3S)-3-amino-3-carboxypropyl]uridine in tRNA + S-methyl-5'-thioadenosine + H(+)
- TrmK, tRNA-A22 N1-methylase (COG2384; EC 2.1.1.217): QNK01_RS09395 (WP_284029153.1, 234 aa)
  adenosine(22) in tRNA + S-adenosyl-L-methionine = N(1)-methyladenosine(22) in tRNA + S-adenosyl-L-homocysteine + H(+)
- TrmL, tRNA(Leu) C34 or U34 (ribose-2'-O)-methylase TrmL, contains SPOUT domain (COG0219; EC 2.1.1.207): QNK01_RS10325 (WP_284029283.1, 169 aa)
  (1) cytidine(34) in tRNA + S-adenosyl-L-methionine = 2'-O-methylcytidine(34) in tRNA + S-adenosyl-L-homocysteine + H(+). (2) 5-carboxymethylaminomethyluridine(34) in tRNA(Leu) + S-adenosyl-L-methionine = 5-carboxymethylaminomethyl-2'-O-methyluridine(34) in tRNA(Leu) + S-adenosyl-L-homocysteine + H(+)
- TrmN6, tRNA1(Val) A37 N6-methylase TrmN6 (COG4123; EC 2.1.1.223): QNK01_RS05215 (WP_092481100.1, 252 aa)
  adenosine(37) in tRNA1(Val) + S-adenosyl-L-methionine = N(6)-methyladenosine(37) in tRNA1(Val) + S-adenosyl-L-homocysteine + H(+)
- TrmR, tRNA 5-hydroxyU34 O-methylase TrmR/YrrM (COG4122; EC 2.1.1.-): QNK01_RS05445 (WP_284030140.1, 234 aa)
- Trm14, tRNA-G6 N2-methylase Trm14 (COG0116; EC 2.1.1.256): QNK01_RS09075 (WP_284029112.1, 385 aa)
  guanosine(6) in tRNA + S-adenosyl-L-methionine = N(2)-methylguanosine(6) in tRNA + S-adenosyl-L-homocysteine + H(+)
- TruA, tRNA-U38,U39,U40 pseudouridine synthase TruA (COG0101; EC 5.4.99.12): QNK01_RS01185 (WP_188203915.1, 247 aa), QNK01_RS02920 (WP_284029828.1, 267 aa)
  uridine(38/39/40) in tRNA = pseudouridine(38/39/40) in tRNA
- TruB, tRNA-U55 pseudouridine synthase TruB (COG0130; EC 5.4.99.25): QNK01_RS09780 (WP_284029207.1, 305 aa)
  uridine(55) in tRNA = pseudouridine(55) in tRNA
Not found in this genome: MiaB (COG0621), MiaE (COG4445), TcdA (COG1179), Bud32 (COG3642), Pcc1 (COG2892), Trm11 (COG1041), MnmC (COG4121), QueC (COG0603), QueD (COG0720), QueFC (COG0780), CCA1 (COG1746), Cgi121 (COG1617), Pus10 (COG1258), SEN2 (COG1676), SelU (COG2603), Tan1 (COG1818), Thg1 (COG4021), TiaS (COG1571), TmcA (COG1444), Trl1 (COG5324), Trm5 (COG2520), Trm7 (COG0293), TrmFO (COG1206), TrmJ (COG0565), CmoB (COG0500), CmoM (COG2227), TrmO (COG1720), TrmY (COG1901), Trm1 (COG1867), Trm10 (COG2419), TruD (COG0585), Tyw1 (COG0731), Tyw3 (COG1590),  (COG2117)
